Pyruvate fermentation to lactate in Gossypium mustelinum

Class: Fermentation. Proteins placed by automatic annotation (unreviewed entries).

Sub-pathway: (S)-lactate from pyruvate
Step 1 of 1: L-lactate dehydrogenase (EC 1.1.1.27). Genes: E1A91_D12G255700v1 (A0A5D2SHU6), E1A91_D08G209800v1 (A0A5D2U0Z8), E1A91_D03G182700v1 (A0A5D2VQ14), E1A91_A12G236800v1 (A0A5D2WY39), E1A91_A08G188500v1 (A0A5D2YE47), E1A91_A03G017800v1 (A0A5D2ZTV6)
  (S)-lactate + NAD(+) = pyruvate + NADH + H(+) [RHEA:23444]
